Organism: Zea mays ver5

Inferred computationally, by protein orthology, from the curated rice pathway; names of forms and residue numbers follow that pathway's proteins.

Steps (the source gives no order):

Step 1: trans-zeatin+UDP-D-glucose->trans-zeatin-7-N-glucoside+UDP
Inputs: trans-zeatin + UDP-Glc
Outputs: trans-zeatin-7-N-glucoside + UDP
Location: cytosol
Where:
  UDP-Glc = UDP-alpha-D-glucose(2-)

Step 2: dihydrozeatin+UDP-D-glucose->dihydrozeatin-7-N-dihydrozeatin+UDP
Inputs: dihydrozeatin + UDP-Glc
Outputs: dihydrozeatin-7-N-dihydrozeatin + UDP
Location: cytosol

Step 3: isopentenyladenine+UDP-D-glucose->isopentenyladenine-7-N-glucoside+UDP
Inputs: isopentenyladenine + UDP-Glc
Outputs: isopentenyladenine-7-N-glucoside + UDP
Location: cytosol
Where:
  isopentenyladenine = N(6)-dimethylallyladenine

Step 4: benzyladenine+UDP-D-glucose->benzyladenine-7-N-glucoside+UDP
Inputs: benzyladenine + UDP-Glc
Outputs: benzyladenine-7-N-glucoside + UDP
Location: cytosol
Where:
  benzyladenine = N-benzyladenine

Step 5: kinetin+UDP-D-glucose->kinetin-7-N-glucoside+UDP
Inputs: kinetin + UDP-Glc
Outputs: kinetin-7-N-glucoside + UDP
Location: cytosol

Step 6: cis-zeatin+UDP-D-glucose->cis-zeatin-7-N-glucoside+UDP
Inputs: cis-zeatin + UDP-Glc
Outputs: cis-zeatin-7-N-glucoside + UDP
Location: cytosol
Enzyme or catalyst: UDP glucosyltransferase, hexosyltransferase activity (EC 2.4.1)
Where:
  UDP glucosyltransferase = any of Zm00001eb304050, Zm00001eb063070, Zm00001eb122610

Step 7: trans-zeatin-O-glucoside+UDP-D-glucose->trans-zeatin-O-glucoside-7-N-glucoside+UDP
Inputs: trans-zeatin-O-glucoside + UDP-Glc
Outputs: trans-zeatin-O-glucoside-7-N-glucoside + UDP
Location: cytosol

Genes (3): Zm00001eb063070, Zm00001eb122610, Zm00001eb304050

Pathway: Cytokinins 7-N-glucoside biosynthesis
Plant Reactome R-ZMY-1119292; GO: cytokinin biosynthetic process (GO:0009691)

Parent pathway: Hormone signaling, transport, and metabolism